Tyrosine metabolism - Auricularia subglabra
KEGG pathway adl00350
Organism: Auricularia subglabra (Eukaryotes > Fungi > Basidiomycetes > Agaricomycetes)
Projected from a reference pathway through KEGG orthologs, so not all of it need apply to this organism.
Class: Metabolism > Amino acid metabolism

Catecholamine biosynthesis, tyrosine => dopamine => noradrenaline => adrenaline (module M00042, partly present)
1) L-Tyrosine => 3,4-Dihydroxy-L-phenylalanine. L-Tyrosine + Oxygen <=> 3,4-Dihydroxy-L-phenylalanine + H2O (R00731, EC 1.14.18.1). Catalysed by tyrosinase: AURDEDRAFT_120413, AURDEDRAFT_130706, AURDEDRAFT_158568, AURDEDRAFT_162433, AURDEDRAFT_172710, AURDEDRAFT_179545, AURDEDRAFT_179828, AURDEDRAFT_181360.
2) 3,4-Dihydroxy-L-phenylalanine => Dopamine. 3,4-Dihydroxy-L-phenylalanine <=> Dopamine + CO2 (R02080, EC 4.1.1.28). Catalysed by aromatic-L-amino-acid/L-tryptophan decarboxylase: AURDEDRAFT_162130.
3) Dopamine => L-Noradrenaline. Reaction R02535. No gene is listed for this step.
4) L-Noradrenaline => L-Adrenaline. Reaction R02533. No gene is listed for this step.

Further reactions
  L-Tyrosine <=> 3-(4-Hydroxyphenyl)pyruvate. L-Tyrosine + 2-Oxoglutarate <=> 3-(4-Hydroxyphenyl)pyruvate + L-Glutamate (R00734, EC 2.6.1.1, 2.6.1.5, 2.6.1.57, 2.6.1.9). Catalysed by histidinol-phosphate aminotransferase: AURDEDRAFT_92770; aromatic amino acid aminotransferase I / 2-aminoadipate transaminase: AURDEDRAFT_114554, AURDEDRAFT_116968, AURDEDRAFT_130695, AURDEDRAFT_147363, AURDEDRAFT_54486, AURDEDRAFT_75410, AURDEDRAFT_93142; aspartate aminotransferase, cytoplasmic: AURDEDRAFT_180660; aspartate aminotransferase, mitochondrial: AURDEDRAFT_111475.
  Homogentisate => 4-Maleylacetoacetate. Homogentisate + Oxygen <=> 4-Maleylacetoacetate (R02519, EC 1.13.11.5). Catalysed by homogentisate 1,2-dioxygenase: AURDEDRAFT_158980, AURDEDRAFT_158981.
  5,6-Dihydroxyindole => Indole-5,6-quinone. 2 5,6-Dihydroxyindole + Oxygen <=> 2 Indole-5,6-quinone + 2 H2O (R04884, EC 1.14.18.1). Catalysed by tyrosinase: AURDEDRAFT_120413, AURDEDRAFT_130706, AURDEDRAFT_158568, AURDEDRAFT_162433, AURDEDRAFT_172710, AURDEDRAFT_179545, AURDEDRAFT_179828, AURDEDRAFT_181360.
  L-Tyrosine => Tyramine. L-Tyrosine <=> Tyramine + CO2 (R00736, EC 4.1.1.28). Catalysed by aromatic-L-amino-acid/L-tryptophan decarboxylase: AURDEDRAFT_162130.
  Tyramine => 4-Hydroxyphenylacetaldehyde. Tyramine + H2O + Oxygen <=> 4-Hydroxyphenylacetaldehyde + Ammonia + Hydrogen peroxide (R02382, EC 1.4.3.21). Catalysed by primary-amine oxidase: AURDEDRAFT_115401, AURDEDRAFT_72211.
  L-Tyrosine => Dopaquinone. 3,4-Dihydroxy-L-phenylalanine + L-Tyrosine + Oxygen <=> Dopaquinone + 3,4-Dihydroxy-L-phenylalanine + H2O (R02078, EC 1.14.18.1). Catalysed by tyrosinase: AURDEDRAFT_120413, AURDEDRAFT_130706, AURDEDRAFT_158568, AURDEDRAFT_162433, AURDEDRAFT_172710, AURDEDRAFT_179545, AURDEDRAFT_179828, AURDEDRAFT_181360.
  3-(4-Hydroxyphenyl)pyruvate <=> 2-Hydroxy-3-(4-hydroxyphenyl)propenoate (R03342, EC 5.3.2.1). Catalysed by phenylpyruvate tautomerase: AURDEDRAFT_116659, AURDEDRAFT_133858, AURDEDRAFT_138911, AURDEDRAFT_173029.
  2,4-Dihydroxyhept-2-enedioate => Succinate semialdehyde. Succinate semialdehyde + Pyruvate <=> 2,4-Dihydroxyhept-2-enedioate (R01647, EC 4.1.2.52). Catalysed by 4-hydroxy-2-oxoheptanedioate aldolase: AURDEDRAFT_160623.
  Succinate semialdehyde => Succinate. Succinate semialdehyde + NAD+ + H2O <=> Succinate + NADH + H+ (R00713, EC 1.2.1.16). Catalysed by succinate-semialdehyde dehydrogenase / glutarate-semialdehyde dehydrogenase: AURDEDRAFT_110448.
  Succinate semialdehyde => Succinate. Succinate semialdehyde + NADP+ + H2O <=> Succinate + NADPH + H+ (R00714, EC 1.2.1.16, 1.2.1.79). Catalysed by succinate-semialdehyde dehydrogenase / glutarate-semialdehyde dehydrogenase: AURDEDRAFT_110448.
  Dopamine => 3,4-Dihydroxyphenylacetaldehyde. Dopamine + H2O + Oxygen <=> 3,4-Dihydroxyphenylacetaldehyde + Ammonia + Hydrogen peroxide (R04300, EC 1.4.3.21). Catalysed by primary-amine oxidase: AURDEDRAFT_115401, AURDEDRAFT_72211.
  3,4-Dihydroxyphenylethyleneglycol <=> 3,4-Dihydroxymandelaldehyde. 3,4-Dihydroxyphenylethyleneglycol + NAD+ <=> 3,4-Dihydroxymandelaldehyde + NADH + H+ (R04880, EC 1.1.1.1). Catalysed by S-(hydroxymethyl)glutathione dehydrogenase / alcohol dehydrogenase: AURDEDRAFT_80845; alcohol dehydrogenase, propanol-preferring: AURDEDRAFT_114876, AURDEDRAFT_182255.
